Molybdopterin biosynthesis in Bordetella avium 197N

Class: Cofactor biosynthesis. Proteins placed by automatic annotation (unreviewed entries).

Member: molybdopterin synthase (EC 2.8.1.12). Genes: moaE (BAV0824, Q2KWG7)
  2 [molybdopterin-synthase sulfur-carrier protein]-C-terminal-Gly-aminoethanethioate + cyclic pyranopterin phosphate + H2O = molybdopterin + 2 [molybdopterin-synthase sulfur-carrier protein]-C-terminal Gly-Gly + 2 H(+) [RHEA:26333]
Member: molybdopterin adenylyltransferase (EC 2.7.7.75). Genes: mogA (BAV0878, Q2KW33)
  molybdopterin + ATP + H(+) = adenylyl-molybdopterin + diphosphate [RHEA:31331]
Member: molybdopterin molybdotransferase (EC 2.10.1.1). Genes: moeA (BAV0822, Q2KWH1)
  adenylyl-molybdopterin + molybdate = Mo-molybdopterin + AMP + H(+) [RHEA:35047]
Member: GTP 3',8-cyclase (EC 4.1.99.22). Genes: moaA (BAV0820, Q2KWH8)
  GTP + AH2 + S-adenosyl-L-methionine = (8S)-3',8-cyclo-7,8-dihydroguanosine 5'-triphosphate + 5'-deoxyadenosine + L-methionine + A + H(+) [RHEA:49576]
Other members. Genes: moaD (BAV0825, Q2KWG4), moaB (BAV0823, Q2KWG9)
